Peptidoglycan biosynthesis in Novispirillum itersonii

Class: Cell wall biogenesis. Proteins placed by automatic annotation (unreviewed entries).

Member: D-alanine--D-alanine ligase (EC 6.3.2.4). Genes: ddl (FHS48_000916, A0A7W9ZG98)
  2 D-alanine + ATP = D-alanyl-D-alanine + ADP + phosphate + H(+) [RHEA:11224]
Member: UDP-N-acetylmuramate dehydrogenase (EC 1.3.1.98). Genes: murB (FHS48_000917, A0A7W9ZDT2)
  UDP-N-acetyl-alpha-D-muramate + NADP(+) = UDP-N-acetyl-3-O-(1-carboxyvinyl)-alpha-D-glucosamine + NADPH + H(+) [RHEA:12248]
Member: glutamate racemase (EC 5.1.1.3). Genes: murI (FHS48_000583, A0A7W9ZEM5)
  L-glutamate = D-glutamate [RHEA:12813]
Member: UDP-N-acetylmuramoyl-L-alanine--D-glutamate ligase (EC 6.3.2.9). Genes: murD (FHS48_000921, A0A7W9ZFV0)
  UDP-N-acetyl-alpha-D-muramoyl-L-alanine + D-glutamate + ATP = UDP-N-acetyl-alpha-D-muramoyl-L-alanyl-D-glutamate + ADP + phosphate + H(+) [RHEA:16429]
Member: UDP-N-acetylglucosamine 1-carboxyvinyltransferase (EC 2.5.1.7). Genes: murA (FHS48_000146, A0A7W9ZCC3)
  phosphoenolpyruvate + UDP-N-acetyl-alpha-D-glucosamine = UDP-N-acetyl-3-O-(1-carboxyvinyl)-alpha-D-glucosamine + phosphate [RHEA:18681]
Member: UDP-N-acetylmuramate--L-alanine ligase (EC 6.3.2.8). Genes: murC (FHS48_000918, A0A7W9ZDH7)
  UDP-N-acetyl-alpha-D-muramate + L-alanine + ATP = UDP-N-acetyl-alpha-D-muramoyl-L-alanine + ADP + phosphate + H(+) [RHEA:23372]
Member: UDP-N-acetylmuramoyl-L-alanyl-D-glutamate--2,6-diaminopimelate ligase (EC 6.3.2.13). Genes: murE (FHS48_000924, A0A7X0DMT4)
  UDP-N-acetyl-alpha-D-muramoyl-L-alanyl-D-glutamate + meso-2,6-diaminopimelate + ATP = UDP-N-acetyl-alpha-D-muramoyl-L-alanyl-gamma-D-glutamyl-meso-2,6-diaminopimelate + ADP + phosphate + H(+) [RHEA:23676]
Member: peptidoglycan glycosyltransferase (EC 2.4.99.28). Genes: FHS48_000299 (A0A7W9ZCX0), FHS48_001071 (A0A7W9ZDT5), mrdB (FHS48_000706, A0A7W9ZFX0), mtgA (FHS48_002611, A0A7W9ZGP8), FHS48_002236 (A0A7X0DM95)
  [GlcNAc-(1->4)-Mur2Ac(oyl-L-Ala-gamma-D-Glu-L-Lys-D-Ala-D-Ala)](n)-di-trans,octa-cis-undecaprenyl diphosphate + beta-D-GlcNAc-(1->4)-Mur2Ac(oyl-L-Ala-gamma-D-Glu-L-Lys-D-Ala-D-Ala)-di-trans,octa-cis-undecaprenyl diphosphate = [GlcNAc-(1->4)-Mur2Ac(oyl-L-Ala-gamma-D-Glu-L-Lys-D-Ala-D-Ala)](n+1)-di-trans,octa-cis-undecaprenyl diphosphate + di-trans,octa-cis-undecaprenyl diphosphate + H(+) [RHEA:23708]
Member: UDP-N-acetylmuramoyl-tripeptide--D-alanyl-D-alanine ligase (EC 6.3.2.10). Genes: murF (FHS48_000923, A0A7X0DL17)
  D-alanyl-D-alanine + UDP-N-acetyl-alpha-D-muramoyl-L-alanyl-gamma-D-glutamyl-meso-2,6-diaminopimelate + ATP = UDP-N-acetyl-alpha-D-muramoyl-L-alanyl-gamma-D-glutamyl-meso-2,6-diaminopimeloyl-D-alanyl-D-alanine + ADP + phosphate + H(+) [RHEA:28374]
Member: phospho-N-acetylmuramoyl-pentapeptide-transferase (EC 2.7.8.13). Genes: mraY (FHS48_000922, A0A7X0DL19)
  UDP-N-acetyl-alpha-D-muramoyl-L-alanyl-gamma-D-glutamyl-meso-2,6-diaminopimeloyl-D-alanyl-D-alanine + di-trans,octa-cis-undecaprenyl phosphate = di-trans,octa-cis-undecaprenyl diphospho-N-acetyl-alpha-D-muramoyl-L-alanyl-D-glutamyl-meso-2,6-diaminopimeloyl-D-alanyl-D-alanine + UMP [RHEA:28386]
Member: undecaprenyldiphospho-muramoylpentapeptide beta-N-acetylglucosaminyltransferase (EC 2.4.1.227). Genes: murG (FHS48_000919, A0A7W9ZF73)
  di-trans,octa-cis-undecaprenyl diphospho-N-acetyl-alpha-D-muramoyl-L-alanyl-D-glutamyl-meso-2,6-diaminopimeloyl-D-alanyl-D-alanine + UDP-N-acetyl-alpha-D-glucosamine = di-trans,octa-cis-undecaprenyl diphospho-[N-acetyl-alpha-D-glucosaminyl-(1->4)]-N-acetyl-alpha-D-muramoyl-L-alanyl-D-glutamyl-meso-2,6-diaminopimeloyl-D-alanyl-D-alanine + UDP + H(+) [RHEA:31227]
Other members. Genes: murJ (FHS48_000458, A0A7W9ZCS2), FHS48_001430 (A0A7W9ZEY9), FHS48_003273 (A0A7W9ZKB9), FHS48_001168 (A0A7X0DL97)
